# Nucleotide excision repair - Rathayibacter oskolensis
KEGG pathway roe03420
Organism: Rathayibacter oskolensis (Prokaryotes > Bacteria > Actinomycetota > Rathayibacter)
Derived from the reference map by orthology, which does not show that the pathway is active here.
Class: Genetic Information Processing > Replication and repair

Nucleotide excision repair (NER) is a mechanism to recognize and repair bulky DNA damage caused by compounds, environmental carcinogens, and exposure to UV-light. In humans hereditary defects in the NER pathway are linked to at least three diseases: xeroderma pigmentosum (XP), Cockayne syndrome (CS), and trichothiodystrophy (TTD). The repair of damaged DNA involves at least 30 polypeptides within two different sub-pathways of NER known as transcription-coupled repair (TCR-NER) and global genome repair (GGR-NER). TCR refers to the expedited repair of lesions located in the actively transcribed strand of genes by RNA polymerase II (RNAP II). In GGR-NER the first step of damage recognition involves XPC-hHR23B complex together with XPE complex (in prokaryotes, uvrAB complex). The following steps of GGR-NER and TCR-NER are similar.

Genes:
- uvrC (Q0F99_17385): excinuclease ABC subunit UvrC [K03703]
- Q0F99_02435: UvrD-helicase domain-containing protein [K03657; EC 5.6.2.4]
